MapMan bin: RNA biosynthesis > organelle machinery > RNA polymerase activities > plastid-encoded RNA polymerase (PEP) complex > essential co-factor components > lysine N-methyltransferase component PAP7/TAC14
Species: Chenopodium quinoa
Database: MapMan bin assignment (MapMan store resource 546)
Identifier: 15.6.1.2.2.7
Parent bin: RNA biosynthesis > organelle machinery > RNA polymerase activities > plastid-encoded RNA polymerase (PEP) complex > essential co-factor components

Genes assigned to this bin (2):
- aur62039890-ra
- aur62040329-ra
